Gut microbiome atlas model msp_0322: Starch and sucrose metabolism
Organism: unclassified Ruminococcus (metagenomic species pangenome msp_0322)
14 reactions.
The model file names no subsystems; reactions are grouped by the subsystem or pathway that their identifiers have in BiGG, VMH, KEGG or MetaCyc, so a group may be only a fragment of its pathway.

1. beta-D-Glucoside glucohydrolase, EC 3.2.1.21
   H2O + CELB => 2 beta-D-Glucose  (cytosol)

2. 1,4-beta-D-Glucan glucohydrolase, EC 3.2.1.74, 3.2.1.21
   H2O + CELB => 2 D-Glucose  (cytosol)

3. Amylomaltase (maltotriose), EC 2.4.1.25
   Maltose + Amylotriose <=> D-Glucose + Maltotetraose  (cytosol)

4. Amylomaltase (maltotetraose), EC 2.4.1.25
   Maltose + Maltotetraose <=> D-Glucose + Maltopentaose  (cytosol)

5. Amylomaltase (maltopentaose), EC 2.4.1.25
   Maltose + Maltopentaose <=> D-Glucose + Maltohexaose  (cytosol)

6. UDPglucuronate 4-epimerase, EC 5.1.3.6
   UDPglucuronate <=> UDPgalacturonate  (cytosol)

7. beta-D-Glucose 1-phosphate 1,6-phosphomutase, EC 5.4.2.6
   beta-D-Glucose 1-phosphate <=> beta-D-Glucose 6-phosphate  (cytosol)

8. Trehalose-6-phosphate phosphohydrolase, EC 3.1.3.12
   H2O + Trehalose 6-phosphate => Phosphate + H+ + TRHL  (cytosol)

9. 1,4-alpha-D-Glucan:orthophosphate alpha-D-glucosyltransferase, EC 2.4.1.1
   Phosphate + H+ + Starch <=> Glucose-1-phosphate + Amylose  (cytosol)

10. ATP:alpha-D-glucose-1-phosphate adenyltransferase, EC 2.7.7.27
   ATP + Glucose-1-phosphate <=> PPi + ADPglucose  (cytosol)

11. Cyclomaltodextrin dextrin-hydrolase (decyclizing), EC 3.2.1.54
   H2O + Cyclomaltodextrin => Maltodextrin  (cytosol)

12. D-Glucoside glucohydrolase, EC 3.2.1.21
   H2O + D-Glucoside => D-Glucose + ROH  (cytosol)

13. 1,4-alpha-D-Glucan maltohydrolase, EC 3.2.1.2
   Starch => 4 D-Glucose + Maltose  (cytosol)

14. alpha-D-Glucoside glucohydrolase, EC 3.2.1.20
   H2O + Maltose => 2 D-Glucose  (cytosol)